ATP-dependent chromatin remodelers

Organism: Sus scrofa
Source: Reactome R-SSC-9932444

Inferred computationally, by protein orthology, from the curated human pathway; names of forms and residue numbers follow that pathway's proteins.

Parent pathway: Chromatin organization
Sub-pathways:
- SWI/SNF chromatin remodelers
- CHD chromatin remodelers

References, PMID: 16372014, 32958894, 15040448, 16708073, 16263726, 11583616, 17582821, 12419247, 38081975, 28512350, 11242053, 11242054, 17081121, 21358755, 14536084, 23911317, 22952240

Members (sub-pathways included) (123): A0A5G2QN49, A0A8W4FCQ5, ACTB, ACTL6A, ADNP, ARID1A, ARID1B, BCL11A, BCL11B, BCL7A, BCL7B, BCL7C, BICRA, BICRAL, BRD7, BRD9, CBX1, CBX3, CDC73, CDK2AP1, CDK2AP2, CHD1, CHD2, CHD3, CHD4, CHD5, CHD6, CHD7, CHD8, CHD9, CHERP, CTCF, CTNNB1, CTR9, DDX42, DDX46, DHX15, DPF1, DPF2, DPF3, FAM124B, GATAD2A, GATAD2B, H2AB2, H2AC14, H2AC18, H2AC20, H2AC6, H2AC8, H2AJ, H2AX, H2AZ2, H2BC11, H2BC12, H2BC21, H2BC26, H2BC5, H2BC8, H3-3A, H3C14, H3C4, H4C11, HDAC1, HDAC2, IKZF1, IKZF2, IKZF3, LEO1, LOC100155267, MBD3, MTA1, MTA2, MTA3, NR2C2, NR2F2, PAF1, PBRM1, PHF5A, PHF6, PUF60, RBBP7, RBM17, SF3A1, SF3A2, SF3B1, SF3B2, SF3B3, SF3B4, SF3B5, SKIC8, SMARCA4, SMARCB1, SMARCC1, SMARCC2, SMARCD1, SMARCD2, SMARCD3, SMARCE1, SMNDC1, SNRPA1, SNRPB, SNRPB2, SNRPD1, SNRPD2, SNRPD3, SNRPE, SNRPF, SNRPG, SNRPN, SS18, SS18L1, SSRP1, SUMO1, SUPT16H, TCF19, U2SURP, UBE2I, WDR5, ZMYND8, ZNF532, ZNF592, ZNF687, ZNF827